Target: Ubqln4
Organism: Mus musculus (translated from human by orthology)
Evidence: text mining, prediction, high-throughput screens or automatic expansion of pathway diagrams; not curated as such by hand
Identifier: Q99NB8
Protein name: Ubiquilin-4

Text-mined or predicted regulation:
- Transcription factors without a cited paper, each regulates transcription of Ubqln4: Ctcf, Ets1, Fos, Foxa1, Mitf, Stat1, Tfap2c, Znf263 [PAZAR, DoRothEA confidence D]